Organism: Oryza alta
Source: MapMan bin assignment (PLAZA 5.0)

Subgroup 1 (78):
GWHGAZTO073364, GWHGAZTO081463, GWHGAZTO054275, GWHGAZTO059482, GWHGAZTO071466, GWHGAZTO018651, GWHGAZTO074672, GWHGAZTO081285, GWHGAZTO007173, GWHGAZTO022334, GWHGAZTO000593, GWHGAZTO093127, GWHGAZTO001859, GWHGAZTO016302, GWHGAZTO021071, GWHGAZTO073477, GWHGAZTO008746, GWHGAZTO013451, GWHGAZTO078957, GWHGAZTO021466, GWHGAZTO085977, GWHGAZTO029279, GWHGAZTO099242, GWHGAZTO055954, GWHGAZTO072700,
GWHGAZTO077254, GWHGAZTO057781, GWHGAZTO092522, GWHGAZTO062459, GWHGAZTO051586, GWHGAZTO034484, GWHGAZTO086249, GWHGAZTO091475, GWHGAZTO023435, GWHGAZTO088749, GWHGAZTO089255, GWHGAZTO000784, GWHGAZTO019803, GWHGAZTO021960, GWHGAZTO059153, GWHGAZTO050900, GWHGAZTO071668, GWHGAZTO035247, GWHGAZTO021600, GWHGAZTO092980, GWHGAZTO045003, GWHGAZTO073290, GWHGAZTO050974, GWHGAZTO097415, GWHGAZTO089324,
GWHGAZTO005450, GWHGAZTO052850, GWHGAZTO061101, GWHGAZTO030918, GWHGAZTO089141, GWHGAZTO024554, GWHGAZTO098007, GWHGAZTO039967, GWHGAZTO084172, GWHGAZTO003585, GWHGAZTO095430, GWHGAZTO037116, GWHGAZTO037402, GWHGAZTO083396, GWHGAZTO035573, GWHGAZTO020004, GWHGAZTO045498, GWHGAZTO065434, GWHGAZTO024175, GWHGAZTO010222, GWHGAZTO006830, GWHGAZTO008453, GWHGAZTO032406, GWHGAZTO000708, GWHGAZTO060788,
GWHGAZTO008374, GWHGAZTO093207, GWHGAZTO098841

Subgroup 2 (2):
GWHGAZTO051098, GWHGAZTO097545

MapMan bin: Protein modification > phosphorylation > TKL protein kinase superfamily > RLCK-VII receptor-like protein kinase families
Identifier: 18.4.1.37
Parent bin: Protein modification > phosphorylation > TKL protein kinase superfamily
Child terms with annotated genes: Protein modification > phosphorylation > TKL protein kinase superfamily > RLCK-VII receptor-like protein kinase families > receptor-like protein kinase (RLCK-VIIa) (78); Protein modification > phosphorylation > TKL protein kinase superfamily > RLCK-VII receptor-like protein kinase families > receptor-like protein kinase (RLCK-VIIb) (2)
